Organism: Roseivirga echinicomitans. Proteins placed by automatic annotation (unreviewed entries).

Member: tRNA-guanosine(34) preQ1 transglycosylase (EC 2.4.2.29). Genes: tgt (AWN68_09470, A0A150X2H4)
  7-aminomethyl-7-carbaguanine + guanosine(34) in tRNA = 7-aminomethyl-7-carbaguanosine(34) in tRNA + guanine [RHEA:24104]
Member: S-adenosylmethionine:tRNA ribosyltransferase-isomerase (EC 2.4.99.17). Genes: queA (AWN68_10855, A0A150X3A0), queA (AWN68_06810, A0A150XDF8)
  7-aminomethyl-7-carbaguanosine(34) in tRNA + S-adenosyl-L-methionine = epoxyqueuosine(34) in tRNA + adenine + L-methionine + 2 H(+) [RHEA:32155]
Member: epoxyqueuosine reductase (EC 1.17.99.6). Genes: queG (AWN68_14145, A0A150XUG7)
  epoxyqueuosine(34) in tRNA + AH2 = queuosine(34) in tRNA + A + H2O [RHEA:32159]

Pathway: tRNA-queuosine biosynthesis (trna modification) in Roseivirga echinicomitans.
